Pathway: Vancomycin resistance - Agathobaculum sp. NTUH-O15-33
KEGG pathway agat01502
Organism: Agathobaculum sp. NTUH-O15-33 (Prokaryotes > Bacteria > Clostridia > Agathobaculum)
The steps and any description are KEGG's general ones. This genome's genes are matched to them by orthology.
Class: Human Diseases > Drug resistance: antimicrobial

Vancomycin (VCM) is a glycopeptide antibiotic agent that inhibits the synthesis of peptidolgycan in the production of bacterial cell walls. It is active in most Gram-positive bacteria and acts by binding to the D-Ala-D-Ala C-terminus of pentapeptide, thus blocking the addition of subunits to the peptidoglycan backbone. The resistance to VCM was first described among enterococci in the late 1980s in Europe. Subsequently, vancomycin-resistant enteococci (VRE) have been observed in many countries. The genes encoding resistance are carried on plasmids that can tranfer themselves from cell to cell and on tranponsons that can jump from plamids to the chromosome. Up to now, at least six resistance operon types are characterized, namely VanA, VanB, VanC, VanD, VanE and VanG. The VanA and VanB operons are detected on plasmids or in the chromosome, whereas the rest are found in the chromosome. In addition, Streptomyces, which is non-pathogenic, non-glycopeptide-producing actinomycete, also shows high-level resistance to VCM. In Streptomyces, novel genes (vanK and vanJ) are characterized with no counterparts found in the resistance clusters of pathogenic bacteria. The expression of vancomycin resistance pathway is induced by the VanS-VanR two component system, and D-Ala-D-Lac or D-Ala-D-Ser dipsipeptides are formed in place of D-Ala-D-Ala dipeptide. Thus, VCM cannot bind to pentadepsipeptide[D-Lac] or pentadepsipeptide[D-Ser]. The D-Ala-D-Lac variation shows high levels of resistance to VCM, especially in VanA type, wheras the D-Ala-D-Ser variation shows low levels of resistance. The modified pepidoglycan can interact with cross-linking enzymes (PBPs), thus cell wall is successfully formed.

## Interactions and regulation (reference wiring, genes placed by orthology)
* Vancomycin is linked to RWV98_07470 [vanSB]/RWV98_19105 [vanSC] (relation type not given).
* RWV98_07470 [vanSB]/RWV98_19105 [vanSC] activates vanR/RWV98_07465 [vanRB] by phosphorylation.
* vanR/RWV98_07465 [vanRB] induces expression of RWV98_00720 [vanY]/RWV98_04555 [vanY].

## Genes
* mraY (RWV98_14230): phospho-N-acetylmuramoyl-pentapeptide-transferase [K01000; EC 2.7.8.13]
* alr (RWV98_09295): alanine racemase [K01775; EC 5.1.1.1]
* RWV98_02705: D-alanine--D-alanine ligase family protein [K01921; EC 6.3.2.4]
* murF (RWV98_14235): UDP-N-acetylmuramoyl-tripeptide--D-alanyl-D-alanine ligase [K01929; EC 6.3.2.10]
* murG (RWV98_14220): undecaprenyldiphospho-muramoylpentapeptide beta-N-acetylglucosaminyltransferase [K02563; EC 2.4.1.227]
* RWV98_00720: M15 family metallopeptidase [K07260; EC 3.4.17.14]
* RWV98_04555: M15 family metallopeptidase [K07260; EC 3.4.17.14]
* RWV98_07465: response regulator transcription factor [K18344]
* RWV98_07470: HAMP domain-containing sensor histidine kinase [K18345; EC 2.7.13.3]
* vanR (RWV98_19110): VanR-ABDEGLN family response regulator transcription factor [K18349]
* RWV98_19105: HAMP domain-containing sensor histidine kinase [K18350; EC 2.7.13.3]

## Related pathways
* Peptidoglycan biosynthesis
